Cell cycle organisation > organellar DNA replication > genome stability maintenance > RecA-activity effector (RadA)
Salvia bowleyana, MapMan bin assignment (PLAZA 5.0)

Identifier: 13.5.8.4
Parent bin: Cell cycle organisation > organellar DNA replication > genome stability maintenance

Genes assigned to this bin (1):
- SalBow2G1072
